Betaine biosynthesis via choline pathway in Cereibacter changlensis JA139

Class: Amine and polyamine biosynthesis. Proteins placed by automatic annotation (unreviewed entries).

Sub-pathway: betaine aldehyde from choline (cytochrome c reductase route)
Step 1 of 1: choline dehydrogenase (EC 1.1.99.1). Genes: betA (C5F48_04860, A0A2T4JYQ8)
  choline + A = betaine aldehyde + AH2 [RHEA:17433]

Sub-pathway: betaine from betaine aldehyde
Step 1 of 1: betaine-aldehyde dehydrogenase (EC 1.2.1.8). Genes: betB (C5F48_04865, A0A2T4JYA5)
  betaine aldehyde + NAD(+) + H2O = glycine betaine + NADH + 2 H(+) [RHEA:15305]

Not placed at a step:
Other members. Genes: betI (C5F48_04870, A0A2T4JYB9)
